A KEGG organism pathway
Organism: Pseudomonas lurida (Prokaryotes > Bacteria > other Gammaproteobacteria > Pseudomonas)
Projected from a reference pathway through KEGG orthologs, so not all of it need apply to this organism.

Interactions and regulation (reference wiring, genes placed by orthology)
* A7318_03400 [fruB]/A7318_22125 [fruB]/A7318_22155 [fruB] activates A7318_03410 [fruA] by phosphorylation.
* A7318_03405 [fruK] is linked to beta-D-Fructose 1,6-bisphosphate (relation type not given).
* N-Acetyl-D-glucosamine is linked to A7318_22150 [nagE] (relation type not given).
* A7318_22150 [nagE] is linked to N-Acetyl-D-glucosamine 6-phosphate (relation type not given).
* A7318_25775 [ptsP] activates A7318_03765 [ptsO] by phosphorylation.
* A7318_03765 [ptsO] activates A7318_03775 [ptsN] by phosphorylation.
* Nitrogen is linked to A7318_03775 [ptsN] (relation type not given).
* alpha,alpha-Trehalose is linked to A7318_22110 [treB] (relation type not given).
* A7318_22110 [treB] is linked to alpha,alpha'-Trehalose 6-phosphate (relation type not given).
* Cellobiose/Chitobiose is linked to A7318_14525 [celB] (relation type not given).
* A7318_14525 [celB] is linked to N,N'-Diacetylchitobiose 6'-phosphate/6-Phospho-beta-D-glucosyl-(1,4)-D-glucose (relation type not given).

Genes
* A7318_22150: PTS N-acetyl-D-glucosamine transporter [K02804; EC 2.7.1.193]
* A7318_22110: trehalose permease IIC protein [K02819; EC 2.7.1.201]
* A7318_14525: PTS sugar transporter subunit IIC [K02761]
* A7318_03400: phosphoenolpyruvate--protein phosphotransferase [K23993; EC 2.7.3.9, 2.7.1.202]
* A7318_22125: phosphoenolpyruvate--protein phosphotransferase [K23993; EC 2.7.3.9, 2.7.1.202]
* A7318_22155: phosphoenolpyruvate--protein phosphotransferase [K23993; EC 2.7.3.9, 2.7.1.202]
* A7318_03410: PTS fructose transporter subunit IIBC [K02770; EC 2.7.1.202]
* A7318_03405: 1-phosphofructokinase [K00882; EC 2.7.1.56]
* A7318_25775: phosphoenolpyruvate--protein phosphotransferase [K08484; EC 2.7.3.9]
* A7318_03765: phosphocarrier protein HPr [K08485]
* A7318_03775: PTS IIA-like nitrogen-regulatory protein PtsN [K02806; EC 2.7.1.-]

Name of this pathway: Phosphotransferase system (PTS) - Pseudomonas lurida
KEGG pathway pfx02060
Class: Environmental Information Processing > Membrane transport
